Riboflavin metabolism in unclassified Candidatus Gastranaerophilales (metagenomic species pangenome msp_1835)
Subsystem of Gut microbiome atlas model msp_1835, a genome-scale metabolic model of unclassified Candidatus Gastranaerophilales (metagenomic species pangenome msp_1835). It holds 9 reactions.
The model file names no subsystems; reactions are grouped by the subsystem or pathway that their identifiers have in BiGG, VMH, KEGG or MetaCyc, so a group may be only a fragment of its pathway.

1. GTP 7,8-8,9-dihydrolase (pyrophosphate-forming) (rxn00300), EC 3.5.4.25
   3 H2O + GTP → PPi + Formate + H+ + 2,5-Diamino-6-(5'-phosphoribosylamino)-4-pyrimidineone  (cytosol)

2. 2,5-Diamino-6-hydroxy-4-(5-phosphoribosylamino)-pyrimidine (rxn02475), EC 3.5.4.26
   H2O + H+ + 2,5-Diamino-6-(5'-phosphoribosylamino)-4-pyrimidineone → NH3 + 5-Amino-6--5-phosphoribosylaminouracil  (cytosol)

3. 5-amino-6-(5-phosphoribitylamino)uracil:NADP+ 1'-oxidoreductase (rxn02474), EC 1.1.1.193
   NADPH + H+ + 5-Amino-6--5-phosphoribosylaminouracil → NADP + 5-Amino-6--5-phosphoribitylaminouracil  (cytosol)

4. pyrimidine phosphatase (rxn05039), EC 3.1.3.-
   H2O + 5-Amino-6--5-phosphoribitylaminouracil → Phosphate + H+ + 4--1-D-Ribitylamino-5-aminouracil  (cytosol)

5. 6,7-Dimethyl-8-(1-D-ribityl)lumazine:6,7-dimethyl-8-(1-D-ribityl) (rxn03080), EC 2.5.1.9
   4--1-D-Ribitylamino-5-aminouracil + 3-4-dihydroxy-2-butanone4-phosphate ⇌ 2 H2O + Phosphate + H+ + 6-7-Dimethyl-8--1-D-ribityllumazine  (cytosol)

6. 6,7-Dimethyl-8-(1-D-ribityl)lumazine:6,7-dimethyl-8-(1-D-ribityl) (rxn00048), EC 2.5.1.9
   2 6-7-Dimethyl-8--1-D-ribityllumazine → Riboflavin + 4--1-D-Ribitylamino-5-aminouracil  (cytosol)

7. ATP:riboflavin 5'-phosphotransferase (rxn00392), EC 2.7.1.26
   ATP + Riboflavin → ADP + FMN  (cytosol)

8. ATP:FMN adenylyltransferase (rxn00122), EC 2.7.7.2
   ATP + FMN → PPi + FAD  (cytosol)

9. 3,4-Dihydroxy-2-butanone 4-phosphate synthase (rxn05040), EC 4.1.99.12
   D-Ribulose5-phosphate → Formate + H+ + 3-4-dihydroxy-2-butanone4-phosphate  (cytosol)